# Lactiplantibacillus pentosus ZFM94

Carbohydrate-active enzymes of this genome, by CAZy family (locus or protein name [GenBank protein]).
Taxonomy ID: 1589
Lineage: cellular organisms; Bacteria; Bacillati; Bacillota; Bacilli; Lactobacillales; Lactobacillaceae; Lactiplantibacillus
Glycoside Hydrolases (GH) in 56 proteins; GlycosylTransferases (GT) in 45 proteins; Carbohydrate Esterases (CE) in 1 proteins; Carbohydrate-Binding Modules (CBM) in 15 proteins

GH1
  CFI14_10190 [AYG41452.1]
  CFI14_07665 [AYG40984.1]
  CFI14_06750 [AYG40811.1]
  CFI14_09780 [AYG41376.1]
  CFI14_09740 [AYG41370.1]
  CFI14_06745 [AYG40810.1]
  CFI14_08160 [AYG41074.1]
  CFI14_14885 [AYG42304.1]
GH2
  CFI14_09570 [AYG41338.1]
GH4
  CFI14_10135 [AYG41442.1]
  CFI14_10155 [AYG41446.1]
GH13
  CFI14_11410 [AYG41677.1]
  CFI14_11495 [AYG41693.1]
  CFI14_10610 [AYG41533.1]
  CFI14_10250 [AYG41464.1]
  CFI14_11405 [AYG41676.1]
  CFI14_10185 [AYG41451.1]
  CFI14_11810 (TreC) [AYG41752.1]
  CFI14_11475 [AYG41690.1]
GH20
  CFI14_10270 [AYG41468.1]
GH25
  CFI14_02455 [AYG40052.1]
  CFI14_07940 [AYG41035.1]
  CFI14_15950 [AYG42497.1]
  CFI14_06915 [AYG40839.1]
GH25+CBM50
  CFI14_13615 [AYG42067.1]
GH31
  CFI14_11385 [AYG41672.1]
  CFI14_10365 [AYG41487.1]
  CFI14_09835 [AYG41387.1]
GH32
  CFI14_11465 [AYG41688.1]
  CFI14_08280 [AYG41097.1]
GH36
  CFI14_09580 [AYG41340.1]
GH38
  CFI14_09725 (fragment) [AYG42645.1]
  CFI14_10200 [AYG41454.1]
GH42
  CFI14_09510 [AYG41326.1]
GH65
  CFI14_02245 [AYG40014.1]
  CFI14_10625 [AYG41536.1]
  CFI14_09800 [AYG41380.1]
  CFI14_11440 [AYG41683.1]
GH73
  CFI14_06130 [AYG40693.1]
  CFI14_17135 [AYG42789.1]
  CFI14_15840 [AYG42476.1]
GH78
  CFI14_06320 [AYG40730.1]
  CFI14_09815 [AYG41383.1]
GH85+CBM32
  CFI14_11445 [AYG41684.1]
GH92
  CFI14_10215 [AYG41457.1]
GH125
  CFI14_10205 [AYG41455.1]
GH126
  CFI14_14175 [AYG42170.1]
GH170
  CFI14_09665 [AYG41356.1]
  CFI14_06650 [AYG40792.1]
  CFI14_11755 [AYG41741.1]
GT2
  CFI14_06770 [AYG40815.1]
  CFI14_00750 [AYG39736.1]
  CFI14_16170 [AYG42539.1]
  CFI14_16095 [AYG42524.1]
  CFI14_02450 [AYG40051.1]
  CFI14_16450 [AYG42682.1]
  CFI14_03720 [AYG40284.1]
  CFI14_11840 [AYG41758.1]
  CFI14_14195 [AYG42174.1]
  CFI14_16190 [AYG42543.1]
  CFI14_01225 [AYG39824.1]
  CFI14_02720 [AYG40100.1]
  CFI14_16100 [AYG42525.1]
  CFI14_08460 [AYG41131.1]
  CFI14_03830 [AYG40303.1]
  CFI14_00700 [AYG39727.1]
  CFI14_16220 [AYG42548.1]
  CFI14_16215 [AYG42547.1]
  CFI14_00755 [AYG39737.1]
  CFI14_16200 [AYG42545.1]
GT4
  CFI14_16085 [AYG42522.1]
  CFI14_00045 [AYG39623.1]
  CFI14_07040 [AYG40862.1]
  CFI14_00240 [AYG39645.1]
  CFI14_00050 [AYG39624.1]
  CFI14_03845 [AYG40306.1]
  CFI14_06170 [AYG40701.1]
  CFI14_16465 [AYG42684.1]
  CFI14_07035 [AYG40861.1]
  CFI14_00290 [AYG39652.1]
  CFI14_03840 [AYG40305.1]
  CFI14_05430 [AYG40570.1]
  CFI14_16090 [AYG42523.1]
GT5
  CFI14_10600 (GlgA) [AYG41531.1]
GT26
  CFI14_13310 [AYG42019.1]
GT28
  CFI14_04270 (MurG) [AYG40380.1]
GT35
  CFI14_10605 (GlgP) [AYG41532.1]
GT51
  CFI14_00635 [AYG39714.1]
  CFI14_02410 [AYG40044.1]
GT101
  CFI14_16180 (fragment) [AYG42541.1]
GT111
  CFI14_16255 [AYG42554.1]
GT119
  CFI14_04010 [AYG40337.1]
  CFI14_05175 [AYG40522.1]
GT125
  CFI14_16240 [AYG42551.1]
  CFI14_16080 [AYG42521.1]
CE9
  CFI14_13300 (NagA) [AYG42017.1]
CBM34+GH13
  CFI14_06605 [AYG40783.1]
CBM48+GH13
  CFI14_10585 (GlgB) [AYG42651.1]
CBM50
  CFI14_07050 [AYG40864.1]
  CFI14_02945 [AYG40145.1]
  CFI14_09295 [AYG42643.1]
  CFI14_12015 [AYG41788.1]
  CFI14_07045 [AYG40863.1]
  CFI14_16535 [AYG42692.1]
CBM50+CBM50
  CFI14_04135 [AYG40356.1]
CBM50+GHnc
  CFI14_12005 [AYG41787.1]
  CFI14_07685 [AYG40988.1]
  CFI14_07680 [AYG40987.1]
CBM67+GH78
  CFI14_06315 [AYG40729.1]